Sphingolipid metabolism - Hymenobacter sp. PAMC 26628
KEGG pathway hyz00600
Organism: Hymenobacter sp. PAMC 26628 (Prokaryotes > Bacteria > Bacteroidota > Hymenobacter)
Genes are placed on KEGG's reference pathway by orthology. The organism may not use every step.
Class: Metabolism > Lipid metabolism

Reactions:
Dihydroceramide => N-Acylsphingosine. Dihydroceramide + 2 Ferrocytochrome b5 + Oxygen + 2 H+ <=> N-Acylsphingosine + 2 Ferricytochrome b5 + 2 H2O (R06519, EC 1.14.19.17). Catalysed by sphingolipid 4-desaturase/C4-monooxygenase: AXW84_01985.
3-Dehydrosphinganine => Oxidized ceramide. 3-Dehydrosphinganine + Acyl-CoA <=> Oxidized ceramide + CoA (R13552, EC 2.3.1.-). Catalysed by bacterial ceramide synthase: AXW84_20500.
Digalactosylceramide => Galactosylceramide. Digalactosylceramide + H2O <=> Galactosylceramide + D-Galactose (R04019, EC 3.2.1.22). Catalysed by alpha-galactosidase: AXW84_10380.
Glucosylceramide => N-Acylsphingosine. Glucosylceramide + H2O <=> D-Glucose + N-Acylsphingosine (R01498, EC 3.2.1.45). Catalysed by glucosylceramidase: AXW84_01680, AXW84_08780, AXW84_13085.
Lactosylceramide => Glucosylceramide. Lactosylceramide + H2O <=> Glucosylceramide + D-Galactose (R03355, EC 3.2.1.23). Catalysed by beta-galactosidase: AXW84_03875.
Gangliotriaosylceramide-II3 sulfate => Lactosylceramide sulfate. Gangliotriaosylceramide-II3 sulfate + H2O <=> Lactosylceramide sulfate + N-Acetyl-D-galactosamine (R12963, EC 3.2.1.52). Catalysed by hexosaminidase: AXW84_06630, AXW84_15785.
Globoside => alpha-D-Galactosyl-(1->4)-beta-D-galactosyl-(1->4)-beta-D-glucosyl-(1<->1)-ceramide. alpha-D-Galactosyl-(1->4)-beta-D-galactosyl-(1->4)-beta-D-glucosyl-(1<->1)-ceramide + N-Acetyl-D-galactosamine <=> Globoside + H2O (R04184, EC 3.2.1.52). Catalysed by hexosaminidase: AXW84_06630, AXW84_15785.
alpha-D-Galactosyl-(1->4)-beta-D-galactosyl-(1->4)-beta-D-glucosyl-(1<->1)-ceramide => Lactosylceramide. alpha-D-Galactosyl-(1->4)-beta-D-galactosyl-(1->4)-beta-D-glucosyl-(1<->1)-ceramide + H2O <=> D-Galactose + Lactosylceramide (R03618, EC 3.2.1.22). Catalysed by alpha-galactosidase: AXW84_10380.
N-Acetyl-D-galactosaminyl-(N-acetylneuraminyl)-D-galactosyl-D-glucosylceramide => GM3. N-Acetyl-D-galactosaminyl-(N-acetylneuraminyl)-D-galactosyl-D-glucosylceramide + H2O <=> GM3 + N-Acetyl-D-galactosamine (R04586, EC 3.2.1.52). Catalysed by hexosaminidase: AXW84_06630, AXW84_15785.
GA2 => Lactosylceramide. GA2 + H2O <=> Lactosylceramide + N-Acetyl-D-galactosamine (R03492, EC 3.2.1.52). Catalysed by hexosaminidase: AXW84_06630, AXW84_15785.
D-Glucosylsphingosine => Sphingosine. D-Glucosylsphingosine + H2O <=> D-Glucose + Sphingosine (R13178, EC 3.2.1.45). Catalysed by glucosylceramidase: AXW84_01680, AXW84_08780, AXW84_13085.
